L-histidine degradation into L-glutamate in Paenibacillus rhizovicinus

Class: Amino-acid degradation. Proteins placed by automatic annotation (unreviewed entries).

Sub-pathway: N-formimidoyl-L-glutamate from L-histidine
Step 1 of 3: histidine ammonia-lyase (EC 4.3.1.3). Genes: hutH (GZH47_01835, A0A6C0NZ02)
  L-histidine = trans-urocanate + NH4(+) [RHEA:21232]
Step 2 of 3: urocanate hydratase (EC 4.2.1.49). Genes: hutU (GZH47_01830, A0A6C0NUB7)
  4-imidazolone-5-propanoate = trans-urocanate + H2O [RHEA:13101]
Step 3 of 3: imidazolonepropionase (EC 3.5.2.7). Genes: hutI (GZH47_01825, A0A6C0P8J5)
  4-imidazolone-5-propanoate + H2O = N-formimidoyl-L-glutamate [RHEA:23660]
